Organism: Bondarzewia mesenterica. Proteins placed by automatic annotation (unreviewed entries).

Sub-pathway: L-glutamate from L-proline
Step 2 of 2: L-glutamate gamma-semialdehyde dehydrogenase (EC 1.2.1.88). Genes: EW146_g9060 (A0A4S4LEU9)
  L-glutamate 5-semialdehyde + NAD(+) + H2O = L-glutamate + NADH + 2 H(+) [RHEA:30235]

Pathway: L-proline degradation into L-glutamate (amino-acid degradation) in Bondarzewia mesenterica.
